A KEGG organism pathway
Organism: Roseicyclus elongatus (Prokaryotes > Bacteria > Alphaproteobacteria > Roseicyclus)
Derived from the reference map by orthology, which does not show that the pathway is active here.

## Reaction sequence 1
1. 3-Methyl-2-oxobutanoic acid + Acetyl-CoA => alpha-Isopropylmalate. alpha-Isopropylmalate + CoA <=> Acetyl-CoA + 3-Methyl-2-oxobutanoic acid + H2O (R01213, EC 2.3.3.13). Catalysed by 2-isopropylmalate synthase: roselon_03066, roselon_00515.
2. alpha-Isopropylmalate <=> (2R,3S)-3-Isopropylmalate. alpha-Isopropylmalate <=> 2-Isopropylmaleate + H2O (R03968, EC 4.2.1.33). Catalysed by 3-isopropylmalate/(R)-2-methylmalate dehydratase large subunit: roselon_01238; 3-isopropylmalate/(R)-2-methylmalate dehydratase small subunit: roselon_01233. Then: (2R,3S)-3-Isopropylmalate <=> 2-Isopropylmaleate + H2O (R04001, EC 4.2.1.33). Catalysed by 3-isopropylmalate/(R)-2-methylmalate dehydratase large subunit: roselon_01238; 3-isopropylmalate/(R)-2-methylmalate dehydratase small subunit: roselon_01233.
3. (2R,3S)-3-Isopropylmalate => 4-Methyl-2-oxopentanoate. (2R,3S)-3-Isopropylmalate + NAD+ <=> (2S)-2-Isopropyl-3-oxosuccinate + NADH + H+ (R04426, EC 1.1.1.85). Catalysed by 3-isopropylmalate dehydrogenase: roselon_01230. Then: 4-Methyl-2-oxopentanoate + CO2 <=> (2S)-2-Isopropyl-3-oxosuccinate (R01652). Non-enzymatic.

## Reaction sequence 2 (genes listed for only part of it)
1. Pyruvate => (S)-2-Acetolactate. (S)-2-Acetolactate + CO2 <=> 2 Pyruvate (R00226, EC 2.2.1.6). Catalysed by acetolactate synthase I/II/III large subunit: roselon_03129, roselon_01241; acetolactate synthase I/III small subunit: roselon_03132.
2. (S)-2-Acetolactate <=> 3-Hydroxy-3-methyl-2-oxobutanoic acid (R05071, EC 1.1.1.86). Catalysed by ketol-acid reductoisomerase: roselon_02078.
3. 3-Hydroxy-3-methyl-2-oxobutanoic acid <=> (R)-2,3-Dihydroxy-3-methylbutanoate. (R)-2,3-Dihydroxy-3-methylbutanoate + NADP+ <=> 3-Hydroxy-3-methyl-2-oxobutanoic acid + NADPH + H+ (R04440, EC 1.1.1.86). Catalysed by ketol-acid reductoisomerase: roselon_02078.
- Alternative to steps 2-3: (S)-2-Acetolactate => (R)-2,3-Dihydroxy-3-methylbutanoate. (R)-2,3-Dihydroxy-3-methylbutanoate + NADP+ <=> (S)-2-Acetolactate + NADPH + H+ (R04439, EC 1.1.1.86). Catalysed by ketol-acid reductoisomerase: roselon_02078.
4. (R)-2,3-Dihydroxy-3-methylbutanoate => 3-Methyl-2-oxobutanoic acid. Reaction R04441. No gene is listed for this step.
5. 3-Methyl-2-oxobutanoic acid => L-Valine. L-Valine + 2-Oxoglutarate <=> 3-Methyl-2-oxobutanoic acid + L-Glutamate (R01214, EC 2.6.1.42). Catalysed by branched-chain amino acid aminotransferase: roselon_00913, roselon_01210, roselon_00412.
6. New starting compound: 2-Oxobutanoate => (S)-2-Aceto-2-hydroxybutanoate. Pyruvate + 2-Oxobutanoate <=> (S)-2-Aceto-2-hydroxybutanoate + CO2 (R08648, EC 2.2.1.6). Catalysed by acetolactate synthase I/II/III large subunit: roselon_03129, roselon_01241; acetolactate synthase I/III small subunit: roselon_03132.
7. (S)-2-Aceto-2-hydroxybutanoate <=> (R)-3-Hydroxy-3-methyl-2-oxopentanoate (R05069, EC 1.1.1.86). Catalysed by ketol-acid reductoisomerase: roselon_02078.
8. (R)-3-Hydroxy-3-methyl-2-oxopentanoate <=> (R)-2,3-Dihydroxy-3-methylpentanoate. (R)-2,3-Dihydroxy-3-methylpentanoate + NADP+ <=> (R)-3-Hydroxy-3-methyl-2-oxopentanoate + NADPH + H+ (R05068, EC 1.1.1.86). Catalysed by ketol-acid reductoisomerase: roselon_02078.
9. (R)-2,3-Dihydroxy-3-methylpentanoate => (S)-3-Methyl-2-oxopentanoic acid. Reaction R05070. No gene is listed for this step.
10. (S)-3-Methyl-2-oxopentanoic acid => L-Isoleucine. L-Isoleucine + 2-Oxoglutarate <=> (S)-3-Methyl-2-oxopentanoic acid + L-Glutamate (R02199, EC 2.6.1.42). Catalysed by branched-chain amino acid aminotransferase: roselon_00913, roselon_01210, roselon_00412.

## Reaction sequence 3 (genes listed for only part of it)
1. Pyruvate => (R)-2-Methylmalate. Reaction R07399. No gene is listed for this step.
2. (R)-2-Methylmalate => 2-Methylmaleate. (R)-2-Methylmalate <=> 2-Methylmaleate + H2O (R03896, EC 4.2.1.35). Catalysed by 3-isopropylmalate/(R)-2-methylmalate dehydratase large subunit: roselon_01238; 3-isopropylmalate/(R)-2-methylmalate dehydratase small subunit: roselon_01233.
3. 2-Methylmaleate => D-erythro-3-Methylmalate. 2-Methylmaleate + H2O <=> D-erythro-3-Methylmalate (R03898, EC 4.2.1.35). Catalysed by 3-isopropylmalate/(R)-2-methylmalate dehydratase large subunit: roselon_01238; 3-isopropylmalate/(R)-2-methylmalate dehydratase small subunit: roselon_01233.
4. D-erythro-3-Methylmalate => 2-Oxobutanoate. 2-Oxobutanoate + CO2 + NADH + H+ <=> D-erythro-3-Methylmalate + NAD+ (R00994, EC 1.1.1.85). Catalysed by 3-isopropylmalate dehydrogenase: roselon_01230.

## Further reactions
- L-Threonine => 2-Oxobutanoate. L-Threonine <=> 2-Oxobutanoate + Ammonia (R00996, EC 4.3.1.19). Catalysed by threonine dehydratase: roselon_00103, roselon_01159, roselon_02442.
- 3-Methyl-2-oxobutanoic acid => L-Valine. L-Valine + H2O + NAD+ <=> 3-Methyl-2-oxobutanoic acid + Ammonia + NADH + H+ (R01434, EC 1.4.1.9). Catalysed by leucine dehydrogenase: roselon_01810.
- (S)-3-Methyl-2-oxopentanoic acid => L-Isoleucine. L-Isoleucine + NAD+ + H2O <=> (S)-3-Methyl-2-oxopentanoic acid + Ammonia + NADH + H+ (R02196, EC 1.4.1.9). Catalysed by leucine dehydrogenase: roselon_01810.
- L-Leucine <=> 4-Methyl-2-oxopentanoate. L-Leucine + H2O + NAD+ <=> 4-Methyl-2-oxopentanoate + Ammonia + NADH + H+ (R01088, EC 1.4.1.9). Catalysed by leucine dehydrogenase: roselon_01810.
- L-Leucine <=> 4-Methyl-2-oxopentanoate. L-Leucine + 2-Oxoglutarate <=> 4-Methyl-2-oxopentanoate + L-Glutamate (R01090, EC 2.6.1.42). Catalysed by branched-chain amino acid aminotransferase: roselon_00913, roselon_01210, roselon_00412.

The pathway described above: Valine, leucine and isoleucine biosynthesis - Roseicyclus elongatus
KEGG pathway red00290
Class: Metabolism > Amino acid metabolism

## Modules complete in this genome
- Leucine biosynthesis, 2-oxoisovalerate => 2-oxoisocaproate (M00432)
